# Lysine biosynthesis - Macrococcus armenti
KEGG pathway mary00300
Organism: Macrococcus armenti (Prokaryotes > Bacteria > Bacilli > Macrococcus)
Derived from the reference map by orthology, which does not show that the pathway is active here.
Class: Metabolism > Amino acid metabolism

[Reactions]
* L-Aspartate => 4-Phospho-L-aspartate. ATP + L-Aspartate <=> ADP + 4-Phospho-L-aspartate (R00480, EC 2.7.2.4). Catalysed by aspartate kinase: LAU42_05255.
* 4-Phospho-L-aspartate => L-Aspartate 4-semialdehyde. L-Aspartate 4-semialdehyde + Orthophosphate + NADP+ <=> 4-Phospho-L-aspartate + NADPH + H+ (R02291, EC 1.2.1.11). Catalysed by aspartate-semialdehyde dehydrogenase: LAU42_05640.
* N-Succinyl-LL-2,6-diaminoheptanedioate => LL-2,6-Diaminoheptanedioate. N-Succinyl-LL-2,6-diaminoheptanedioate + H2O <=> Succinate + LL-2,6-Diaminoheptanedioate (R02734, EC 3.5.1.18). Catalysed by succinyl-diaminopimelate desuccinylase: pepV (LAU42_07955).
* UDP-N-acetylmuramoyl-L-alanyl-gamma-D-glutamyl-meso-2,6-diaminopimelate => UDP-N-acetylmuramoyl-L-alanyl-D-glutamyl-6-carboxy-L-lysyl-D-alanyl-D-alanine. ATP + UDP-N-acetylmuramoyl-L-alanyl-gamma-D-glutamyl-meso-2,6-diaminopimelate + D-Alanyl-D-alanine <=> ADP + Orthophosphate + UDP-N-acetylmuramoyl-L-alanyl-D-glutamyl-6-carboxy-L-lysyl-D-alanyl-D-alanine (R04617, EC 6.3.2.10). Catalysed by UDP-N-acetylmuramoyl-tripeptide--D-alanyl-D-alanine ligase: LAU42_10385, LAU42_10800.
